Vesicle trafficking > exocytic trafficking > Exocyst complex
Triticum dicoccoides, MapMan bin assignment (PLAZA 5.0)

Identifier: 22.5.1
Parent bin: Vesicle trafficking > exocytic trafficking
Child terms with annotated genes: Vesicle trafficking > exocytic trafficking > Exocyst complex > component EXO70 (39); Vesicle trafficking > exocytic trafficking > Exocyst complex > component SEC3 (4); Vesicle trafficking > exocytic trafficking > Exocyst complex > component SEC5 (2); Vesicle trafficking > exocytic trafficking > Exocyst complex > component SEC6 (2); Vesicle trafficking > exocytic trafficking > Exocyst complex > component SEC8 (2); Vesicle trafficking > exocytic trafficking > Exocyst complex > component SEC10 (2); Vesicle trafficking > exocytic trafficking > Exocyst complex > component SEC15 (6); Vesicle trafficking > exocytic trafficking > Exocyst complex > component EXO84 (6)

Vesicle trafficking > exocytic trafficking > Exocyst complex > component EXO70 (39):
LOC119277080, TRIDC2AG079130, TRIDC7AG015870, LOC119270109, TRIDC7AG059110, TRIDC7BG005250, TRIDC5BG021610, TRIDC2AG074620, LOC119283633, TRIDC7BG029500, TRIDC2BG087400, TRIDC2AG079120, TRIDC4AG031900, TRIDC7AG033640, TRIDC2AG040750, TRIDC3AG061170, TRIDC7AG032440, TRIDC7AG039680, TRIDC6AG015870, LOC119278182, LOC119277456, LOC119364031, TRIDC2BG087390, TRIDC7BG051980, TRIDC5BG036070,
TRIDC6BG021650, LOC119295407, LOC119348666, TRIDC7BG024870, TRIDC5AG034180, TRIDC4BG005080, TRIDC5AG020780, LOC119269091, TRIDC7BG021900, TRIDC2BG081370, TRIDC4BG017850, TRIDC2BG043720, LOC119269452, LOC119286408

Vesicle trafficking > exocytic trafficking > Exocyst complex > component SEC3 (4):
LOC119286696, LOC119289085, LOC119295046, LOC119295143

Vesicle trafficking > exocytic trafficking > Exocyst complex > component SEC5 (2):
- LOC119355144 (exocyst complex component SEC5B-like)
- LOC119364267 (exocyst complex component SEC5B-like)

Vesicle trafficking > exocytic trafficking > Exocyst complex > component SEC6 (2):
LOC119317844, LOC119322269

Vesicle trafficking > exocytic trafficking > Exocyst complex > component SEC8 (2):
- TRIDC7BG029020
- TRIDC7AG038240

Vesicle trafficking > exocytic trafficking > Exocyst complex > component SEC10 (2):
- TRIDC5BG019730
- TRIDC5AG016630

Vesicle trafficking > exocytic trafficking > Exocyst complex > component SEC15 (6):
- LOC119284662 (exocyst complex component SEC15A-like)
- LOC119291501 (exocyst complex component SEC15A-like)
- LOC119356389 (exocyst complex component SEC15A-like)
- LOC119365564 (exocyst complex component SEC15A-like)
- TRIDC3AG028930
- TRIDC3BG034680

Vesicle trafficking > exocytic trafficking > Exocyst complex > component EXO84 (6):
LOC119303646, LOC119354569, TRIDC2AG025780, TRIDC2BG030320, TRIDC2BG037760, TRIDC5AG065010
